Protein lipoylation via exogenous pathway in Glomus cerebriforme

Class: Protein modification. Proteins placed by automatic annotation (unreviewed entries).

Other members. Genes: C1645_420632 (A0A397THY2)
